UDP-alpha-D-glucuronate biosynthesis in Pseudomonas orientalis

Class: Nucleotide-sugar biosynthesis. Proteins placed by automatic annotation (unreviewed entries).

Sub-pathway: UDP-alpha-D-glucuronate from UDP-alpha-D-glucose
Step 1 of 1: UDP-glucose 6-dehydrogenase (EC 1.1.1.22). Genes: SAMN04490197_0798 (A0A1H2E8C5)
  UDP-alpha-D-glucose + 2 NAD(+) + H2O = UDP-alpha-D-glucuronate + 2 NADH + 3 H(+) [RHEA:23596]
